KBase model GCF_001477625.1: Biotin metabolism
Organism: Paucibacter sp. KCTC 42545
3 reactions and 3 genes.
The model file names no subsystems; reactions are grouped by the subsystem or pathway that their identifiers have in BiGG, VMH, KEGG or MetaCyc, so a group may be only a fragment of its pathway.

reaction | equation | compartment | EC | gene rule | PMID
rxn02297_c0: 6-Carboxyhexanoyl-CoA:L-alanine C-carboxyhexanoyltransferase (decarboxylating) | L-Alanine + H+ + Pimeloyl-CoA => CoA + CO2 + 8-Amino-7-oxononanoate | cytosol | 2.3.1.47 | AT984_RS15680 | -
rxn02312_c0: S-Adenosyl-L-methionine:8-amino-7-oxononanoate aminotransferase | S-Adenosyl-L-methionine + 8-Amino-7-oxononanoate <=> 7-8-Diaminononanoate + S-Adenosyl-4-methylthio-2-oxobutanoate | cytosol | 2.6.1.62 | AT984_RS15685 | -
rxn02277_c0: 7,8-Diaminononanoate:carbon-dioxide cyclo-ligase | ATP + CO2 + 7-8-Diaminononanoate => ADP + Phosphate + 3 H+ + Dethiobiotin | cytosol | 6.3.3.3 | AT984_RS15675 | -

Genes: AT984_RS15685, AT984_RS15675, AT984_RS15680